Organism: Paludibaculum fermentans P105, genome GCF_015277775.1 (Acidobacteriota); 9 of 11 orthologous groups of one pathway present.

- Cdd, Cytidine deaminase (COG0295; EC 3.5.4.5): IRI77_RS05930 (WP_194451150.1, 130 aa)
  (1) cytidine + H2O + H(+) = uridine + NH4(+). (2) 2'-deoxycytidine + H2O + H(+) = 2'-deoxyuridine + NH4(+)
- SsnA, Cytosine deaminase (COG0402; EC 3.5.4.1): IRI77_RS05935 (WP_194451151.1, 459 aa)
  cytosine + H2O + H(+) = uracil + NH4(+)
- PyrR, Uracil phosphoribosyltransferase (COG2065; EC 2.4.2.9): IRI77_RS18110 (WP_194453434.1, 183 aa)
  UMP + diphosphate = 5-phospho-alpha-D-ribose 1-diphosphate + uracil
- Udk, Uridine kinase (COG0572; EC 2.7.1.48): IRI77_RS08040 (WP_194451555.1, 205 aa)
  (1) uridine + ATP = UMP + ADP + H(+). (2) cytidine + ATP = CMP + ADP + H(+)
- DeoA, Thymidine phosphorylase (COG0213; EC 2.4.2.4): IRI77_RS05915 (WP_194451148.1, 434 aa)
  thymidine + phosphate = 2-deoxy-alpha-D-ribose 1-phosphate + thymine
- NrdA, Ribonucleotide reductase alpha subunit (COG0209; EC 1.17.4.1): IRI77_RS11495 (WP_194452203.1, 948 aa)
  a 2'-deoxyribonucleoside 5'-diphosphate + [thioredoxin]-disulfide + H2O = a ribonucleoside 5'-diphosphate + [thioredoxin]-dithiol
- Tdk, Thymidine kinase (COG1435; EC 2.7.1.21): IRI77_RS03970 (WP_194450787.1, 208 aa)
  thymidine + ATP = dTMP + ADP + H(+)
- Udp, Uridine phosphorylase (COG2820; EC 2.4.2.3): IRI77_RS08900 (WP_194451716.1, 265 aa)
  uridine + phosphate = alpha-D-ribose 1-phosphate + uracil
- URH1, Pyrimidine-specific ribonucleoside hydrolase (COG1957; EC 3.2.2.8): IRI77_RS04035 (WP_194450798.1, 313 aa), IRI77_RS06670 (WP_194451292.1, 321 aa)
  a pyrimidine ribonucleoside + H2O = a pyrimidine nucleobase + D-ribose
Not found in this genome: Upp (COG0035), NrdB (COG0208)

Pathway or system: Pyrimidine salvage.
